Organism: Escherichia coli 042
Category: Metabolite Pathway / Metabolic
Propagated by homology from SMP0001910

## Description
Curcumin is metabolized by being reduced through a NADPH dependent curcumin reductase resulting in a dihydrocurcumin. This compound is then reduced again through a NADPH-dependent dihydrocurcumin reductase resulting in a tetrahydrocurcumin. It is not know yet how this compound enters E.coli

## Genes in the diagram
curA

## Compounds and other labels in the diagram
Curcumin; Dihydrocurcumin; Hydrogen Ion; NADP; NADPH; Tetrahydrocurcumin

## References
PMID 9097039, PMID 9278503, PMID 16738553

Pathway: Curcumin Degradation (SMP0473993, PW494912)